AGORA2 Butyricicoccus pullicaecorum 1 2: Reactions with no subsystem
Organism: Butyricicoccus pullicaecorum 1 2
4 reactions and 17 genes.

reaction | equation | compartment | EC | gene rule | PMID
ATP synthase (four protons for one ATP) | ADP [cytosol] + 4 H+ [extracellular space] + phosphate [cytosol] => ATP [cytosol] + H2O [cytosol] + 3 H+ [cytosol] | several | 3.6.3.14 | (1203606.4.peg.1133 and 1203606.4.peg.1134 and 1203606.4.peg.1135 and 1203606.4.peg.1136 and 1203606.4.peg.1138 and 1203606.4.peg.1139 and 1203606.4.peg.1140 and 1203606.4.peg.2275) or (1203606.4.peg.1909 and 1203606.4.peg.1910 and 1203606.4.peg.1911 and 1203606.4.peg.1912 and 1203606.4.peg.1913 and 1203606.4.peg.1914 and 1203606.4.peg.1915 and 1203606.4.peg.1916) | -
flavin reductase (NAD) | H+ + NADH + Riboflavin => NAD+ + Reduced riboflavin | cytosol | 1.5.1.36, 1.5.1.41 | g.31101.CDS.433 | -
hydrogen:ferredoxin oxidoreductase | Reduced ferredoxin => Oxidized ferredoxin + Hydrogen | cytosol | 1.12.7.2 | - | -
biomass219 | 0.0079397 10-Formyltetrahydrofolate + 0.0079397 2-Demethylmenaquinone 8 + 0.0079397 5-Methyltetrahydrofolate + 0.0079397 acyl carrier protein + 0.0018061 Peptidoglycan polymer (n subunits) + 0.0079397 Adenosylcobalamin + 0.0018061 Anteisoheptadecanoyllipoteichoic acid (n=24), linked, unsubstituted + 0.0018061 Anteisoheptadecanoyllipoteichoic acid (n=24), linked, N-acetyl-D-glucosamine + 0.0018061 Anteisoheptadecanoyllipoteichoic acid (n=24), linked, D-alanine substituted + 0.0018061 Anteisoheptadecanoyllipoteichoic acid (n=24), linked, glucose substituted + 0.26756 L-alanine + 0.0079397 S-Adenosyl-L-methionine + 0.1934 L-arginine + 0.14833 L-asparagine + 0.14833 L-aspartate + 41.2914 ATP + 0.0079397 calcium(2+) + 0.0079397 Chloride + 0.0085871 cardiolipin (tetraoctadecanoyl, n-C18:0) + 0.0085871 cardiolipin (14-methyl-hexadecanoyl, anteiso-C17) + 0.0085871 cardiolipin (15-methyl-hexadecanoyl, iso-C17) + 0.0079397 CoA + 0.0079397 Co2+ + 0.026124 CTP + 0.0079397 Cu2+ + 0.056954 L-cysteine + 0.012339 dATP + 0.014533 dCTP + 0.014533 dGTP + DNA replication + 0.012339 dTTP + 0.0079397 FAD + 0.0079397 Fe2+ + 0.0079397 Fe3+ + 0.26101 L-glutamine + 0.26101 L-glutamate + 0.40933 Glycine + 0.0018061 glycerol teichoic acid (n=45), linked, unsubstituted + 0.0018061 glycerol teichoic acid (n=45), linked, D-ala substituted + 0.0018061 glycerol teichoic acid (n=45), linked, glucose substituted + 0.0079397 Reduced glutathione + 0.042403 GTP + 41.257 H+ + 0.081948 L-histidine + 0.0018061 Isoheptadecanoyllipoteichoic acid (n=24), linked, unsubstituted + 0.0018061 Isoheptadecanoyllipoteichoic acid (n=24), linked, N-acetyl-D-glucosamine + 0.0018061 Isoheptadecanoyllipoteichoic acid (n=24), linked, D-alanine substituted + 0.0018061 Isoheptadecanoyllipoteichoic acid (n=24), linked, glucose substituted + 0.27043 L-isoleucine + 0.0079397 potassium + 0.34746 L-leucine + 0.3237 L-lysine + 0.1135 L-methionine + 0.0079397 magnesium + 0.0079397 Mn2+ + 0.0079397 Menaquinone 8 + 0.0079397 NAD+ + 0.0079397 NADP+ + 0.0085871 phosphatidylethanolamine (dioctadecanoyl, n-C18:0) + 0.0085871 Phosphatidylethanolamine (14-methyl-hexadecanoyl, anteiso-C17) + 0.0085871 Phosphatidylethanolamine (15-methyl-hexadecanoyl, iso-C17) + 0.0085871 Phosphatidylglycerol (dioctadecanoyl, n-C18:0) + 0.0085871 Phosphatidylglycerol (14-methyl-hexadecanoyl, anteiso-C17) + 0.0085871 Phosphatidylglycerol (15-methyl-hexadecanoyl, iso-C17) + 0.17619 L-phenylalanine + 0.0079397 Protoheme + 0.16103 L-proline + Protein biosynthesis + 0.0079397 Putrescine + 0.0079397 Pyridoxal 5-phosphate + 0.0079397 Ubiquinone-8 + 0.0079397 Riboflavin + RNA transcription + 0.21675 L-serine + 0.0079397 Siroheme + 0.0079397 sulfate + 0.0079397 Spermidine + 0.0018061 Stearoyllipoteichoic acid (n=24), linked, unsubstituted + 0.0018061 Stearoyllipoteichoic acid (n=24), linked, N-acetyl-D-glucosamine + 0.0018061 Stearoyllipoteichoic acid (n=24), linked, D-alanine substituted + 0.0018061 Stearoyllipoteichoic acid (n=24), linked, glucose substituted + 0.0018061 minor teichoic acid (acetylgalactosamine glucose phosphate, n=30) + 0.0079397 5,6,7,8-Tetrahydrofolate + 0.0079397 Thiamine diphosphate + 0.18684 L-threonine + 0.054496 L-tryptophan + 0.11104 L-tyrosine + 0.0018061 Undecaprenyl diphosphate + 0.028225 UTP + 0.30772 L-valine + 0.0079397 Zinc => 0.0072242 Peptidoglycan polymer (n-1 subunits) + 41.257 ADP + 0.0079397 apoprotein + Produced biomass + 0.0079397 Cobinamide + 0.0079397 5,6-Dimethylbenzimidazole + 45.354 H2O + 41.2491 phosphate + 0.18489 Diphosphate | cytosol | - | - | -

Genes: 1203606.4.peg.1133, 1203606.4.peg.1134, 1203606.4.peg.1135, 1203606.4.peg.1136, 1203606.4.peg.1138, 1203606.4.peg.1139, 1203606.4.peg.1140, 1203606.4.peg.2275, 1203606.4.peg.1909, 1203606.4.peg.1910, 1203606.4.peg.1911, 1203606.4.peg.1912, 1203606.4.peg.1913, 1203606.4.peg.1914, 1203606.4.peg.1915, 1203606.4.peg.1916, g.31101.CDS.433